External stimuli response > pathogen > defense mechanisms > WRKY33-dependent plant immunity > transcription factor (WRKY33)
Triticum dicoccoides, MapMan bin assignment (PLAZA 5.0)

Identifier: 26.9.3.3.1
Parent bin: External stimuli response > pathogen > defense mechanisms > WRKY33-dependent plant immunity

Genes assigned to this bin (4):
TRIDC3AG050070, LOC119283709, LOC119277450, LOC119348674
